DTTP biosynthesis in Naasia lichenicola

Class: Pyrimidine metabolism. Proteins placed by automatic annotation (unreviewed entries).

Member: thymidylate synthase (FAD) (EC 2.1.1.148). Genes: thyX (E6C64_04550, A0A4S4FR87)
  dUMP + (6R)-5,10-methylene-5,6,7,8-tetrahydrofolate + NADPH + H(+) = dTMP + (6S)-5,6,7,8-tetrahydrofolate + NADP(+) [RHEA:29043]
